Organism: Fragaria vesca
Source: MapMan bin assignment (PLAZA 5.0)

Genes assigned to this bin (3):
- FvH4_3g17430
- FvH4_2g17960
- FvH4_1g25310

MapMan bin: Protein biosynthesis > aminoacyl-tRNA synthetase activities > asparagine-tRNA ligase
Identifier: 17.2.3
Parent bin: Protein biosynthesis > aminoacyl-tRNA synthetase activities
